Gut microbiome atlas model msp_1652: Nitrogen metabolism
Organism: unclassified Intestinimonas (metagenomic species pangenome msp_1652)
5 reactions.
The model file names no subsystems; reactions are grouped by the subsystem or pathway that their identifiers have in BiGG, VMH, KEGG or MetaCyc, so a group may be only a fragment of its pathway.

reaction | equation | compartment | EC | gene rule | PMID
rxn00109: Ammonia:(acceptor) oxidoreductase | NADH + 2 H+ + Hydroxylamine => H2O + NAD + NH3 | cytosol | 1.7.1.10, 1.7.99.1 | - | -
rxn01016: ATP:carbamate phosphotransferase | ADP + Carbamoylphosphate => ATP + H+ + Carbamate | cytosol | 2.7.2.2 | - | -
rxn14028: ammonium-hydroxide:NADP+ oxidoreductase | H2O + 3 NAD + NH4OH => 3 NADH + 3 H+ + Nitrite | cytosol | 1.7.1.4 | - | -
rxn05893: Ammonia:ferredoxin oxidoreductase | 8 H+ + Nitrite + 6 Reducedferredoxin => 2 H2O + NH3 + 6 Oxidizedferredoxin | cytosol | 1.7.7.1 | - | -
rxn14250: ethylnitronate:oxygen 2-oxidoreductase (nitrite-forming) | O2 + FMNH2 + Ethylnitronate => H2O + FMN + Acetaldehyde + Nitrite | cytosol | 1.13.12.16 | - | -